Organism: Brevibacillus centrosporus. Proteins placed by automatic annotation (unreviewed entries).

Sub-pathway: CTP from cytidine
Step 1 of 3: uridine/cytidine kinase (EC 2.7.1.48). Genes: udk (SAMN05518846_108169, A0A1I3WJ78)
  cytidine + ATP = CMP + ADP + H(+) [RHEA:24674]
  uridine + ATP = UMP + ADP + H(+) [RHEA:16825]

Pathway: CTP biosynthesis via salvage pathway (pyrimidine metabolism) in Brevibacillus centrosporus.
